RNA polymerase - Mycoplasmopsis canis PG 14
KEGG pathway mck03020
Organism: Mycoplasmopsis canis PG 14 (Prokaryotes > Bacteria > Mycoplasmatota > Mycoplasmopsis)
Genes are placed on KEGG's reference pathway by orthology. The organism may not use every step.
Class: Genetic Information Processing > Transcription

Genes
- AXW82_01050: DNA-directed RNA polymerase subunit beta [K03043; EC 2.7.7.6]
- AXW82_01045: DNA-directed RNA polymerase subunit beta' [K03046; EC 2.7.7.6]
- AXW82_02545: DNA-directed RNA polymerase subunit alpha [K03040; EC 2.7.7.6]
